glycine biosynthesis III

Organism: Rhodobacter sphaeroides 2.4.1
Source: GCF_000012905Cyc 28.1 (computationally predicted pathway/genome database)

Steps:
1. glyoxylate + L-alanine <=> glycine + pyruvate (EC 2.6.1.44; ALANINE--GLYOXYLATE-AMINOTRANSFERASE-RXN)
   enzyme: Serine-pyruvate aminotransferase/aspartate aminotransferase, encoded by RSP_0245
   enzyme: serine-pyruvate aminotransferase, encoded by RSP_1868

Genes (2): RSP_0245, RSP_1868

Identifier: GLYSYN-ALA-PWY
Pathway class: Glycine Biosynthesis
Evidence: computational
